Oxidative Phosphorylation in Halodesulfovibrio aestuarii DSM 10141
Subsystem of EMBL GEMs Halodesulfovibrio aestuarii DSM 10141, a genome-scale metabolic model of Halodesulfovibrio aestuarii DSM 10141. It holds 12 reactions and 10 genes.
The model file names no subsystems; reactions are grouped by the subsystem or pathway that their identifiers have in BiGG, VMH, KEGG or MetaCyc, so a group may be only a fragment of its pathway.

1. Hydrogenase (ubiquinone-8: 2 protons) (HYD1)
   2 H+ [cytosol] + H2 [cytosol] + Ubiquinone-8 [cytosol] => Ubiquinol-8 [cytosol] + 2 H+ [extracellular space]
   Genes: WP_027361000.1 and WP_081662852.1

2. Hydrogenase (ubiquinone-8: 2 protons) (periplasm) (HYD1pp)
   2 H+ [cytosol] + H2 [cytosol] + Ubiquinone-8 [cytosol] => Ubiquinol-8 [cytosol] + 2 H+ [periplasm]
   Genes: WP_027361000.1 and WP_081662852.1

3. Hydrogenase (menaquinone8: 2 protons) (periplasm) (HYD2pp)
   2 H+ [cytosol] + H2 [cytosol] + Menaquinone 8 [cytosol] => Menaquinol 8 [cytosol] + 2 H+ [periplasm]
   Genes: WP_027361000.1 and WP_081662852.1

4. L-Lactate dehydrogenase (ubiquinone) (L_LACD2), EC 1.1.2.3
   L-Lactate + Ubiquinone-8 => Pyruvate + Ubiquinol-8  (cytosol)
   Genes: WP_027361519.1 or (WP_020002090.1 and WP_027362243.1 and WP_027362244.1)

5. L-Lactate dehydrogenase (menaquinone) (L_LACD3), EC 1.1.2.3
   L-Lactate + Menaquinone 8 => Menaquinol 8 + Pyruvate  (cytosol)
   Genes: WP_027361519.1 or (WP_020002090.1 and WP_027362243.1 and WP_027362244.1)

6. NADPH Quinone Reductase (Ubiquinone-8) (NADPHQR2)
   H+ + NADPH + Ubiquinone-8 => NADP+ + Ubiquinol-8  (cytosol)
   Genes: WP_027362105.1

7. Nitrite Reductase (NADH) (NTRIR2x), EC 1.7.1.4
   5 H+ + 3 NADH + Nitrite => 2 H2O + 3 NAD+ + Ammonium  (cytosol)
   Genes: WP_020001757.1

8. QRr
   H+ + NADPH + Ubiquinone => NADP+ + Ubiquinol  (cytosol)
   Genes: WP_027361164.1

9. Thioredoxin reductase (NADPH) (TRDR), EC 1.8.1.9
   H+ + NADPH + Oxidized thioredoxin => NADP+ + Reduced thioredoxin  (cytosol)
   Genes: WP_020001788.1

10. Dimethyl sulfoxide reductase (Demethylmenaquinol 8) (DMSOR2e)
   2-Demethylmenaquinol 8 [cytosol] + Dimethyl sulfoxide [extracellular space] => 2-Demethylmenaquinone 8 [cytosol] + Dimethyl sulfide [extracellular space] + H2O [extracellular space]

11. Hydrogenase (Demethylmenaquinone-8: 2 protons) (HYD3), EC 1.18.99.1
   2-Demethylmenaquinone 8 [cytosol] + 2 H+ [cytosol] + H2 [cytosol] => 2-Demethylmenaquinol 8 [cytosol] + 2 H+ [extracellular space]
   Genes: WP_027361000.1 and WP_081662852.1

12. Hydrogenase (Demethylmenaquinone-8: 2 protons) (periplasm) (HYD3pp), EC 1.18.99.1
   2-Demethylmenaquinone 8 [cytosol] + 2 H+ [cytosol] + H2 [cytosol] => 2-Demethylmenaquinol 8 [cytosol] + 2 H+ [periplasm]
   Genes: WP_027361000.1 and WP_081662852.1

Genes: WP_027361000.1, WP_081662852.1, WP_027361519.1, WP_020002090.1, WP_027362243.1, WP_027362244.1, WP_027362105.1, WP_020001757.1, WP_027361164.1, WP_020001788.1